Organism: Homo sapiens
Evidence: text mining, prediction, high-throughput screens or automatic expansion of pathway diagrams; not curated as such by hand

Text-mined or predicted regulation:
- Transcription factors without a cited paper, each regulates transcription of [this gene product]: CTCF, E2F4, EGR1, ESR1, ETS1, FOXA1, GATA2, MITF, STAT1, TAL1, TFAP2C [PAZAR, DoRothEA confidence D]; CXXC4, HES1, SATB1 [ReMap, DoRothEA confidence D]; E2F1 [PAZAR, ReMap, DoRothEA confidence B]; REST [ENCODE-proximal]

Target: GDAP1
Identifier: Q8TB36
Protein name: Ganglioside-induced differentiation-associated protein 1